Pathway: lysine degradation pathway
Species: Mus musculus
Database: Rat Genome Database Pathway Ontology annotations
Description: Those metabolic reactions involved in the degradation of lysine. In mammals, lysine is metabolized to acetyl-CoA. A derivative of lysine, allysine, is used in the production of elastin and collagen.
Identifier: PW:0000073
Parent terms: is a amino acid metabolic pathway (KEGG)
Evidence codes: IEA electronic annotation; ISO sequence orthology

Genes annotated directly: IEA from KEGG; ISO from SMPDB (9):
Hadh, Aadat, Aass, Acat1, Aldh7a1, Gcdh, Dlst, Pipox, Echs1

Genes annotated directly: IEA from KEGG (41):
Suv39h1, Suv39h2, Aldh1b1, Setd7, Kmt5c, Tmlhe, Setmar, Ogdh, Setd2, Kmt2b, Setd1b, Setdb1, Ash1l, Dot1l, Kmt2a, Aldh2, Kmt2e, Kmt5a, Aldh1a1, Aldh3a2, Nsd1, Ehhadh, Plod3, Aldh9a1, Colgalt1,
Plod2, Nsd3, Colgalt2, Kmt2d, Kmt2c, Kmt5b, Plod1, Nsd2, Ogdhl, Bbox1, Acat2, Setd1a, Ehmt1, Setdb2, Ehmt2, Hadha

Genes annotated directly: ISO from SMPDB (4):
Dhtkd1, Dld, Slc25a2, Slc7a2
